A KEGG organism pathway
Organism: Camelus dromedarius (Arabian camel) (Eukaryotes > Animals > Mammals > Artiodactyla)
Genes are placed on KEGG's reference pathway by orthology. The organism may not use every step.

[Interactions and regulation (reference wiring, genes placed by orthology)]
TLR2/TLR4 activates MYD88.
HGF activates MET.
ITGAL/ITGB2 binds ICAM1.
CD40LG binds CD40.

[Genes]
TNF (105087473): tumor necrosis factor [K03156]
CD40 (105087849): tumor necrosis factor receptor superfamily member 5 isoform X1 [K03160]
CD40LG (105101647): CD40 ligand [K03161]
CR1 (105100014): LOW QUALITY PROTEIN: complement receptor type 1 [K04011]
CR1L (116148703): complement component receptor 1-like protein [K04011]
IL1B (105093155): interleukin-1 beta [K04519]
LRP1 (105098307): prolow-density lipoprotein receptor-related protein 1 [K04550]
THBS4 (105084831): thrombospondin-4 [K04659]
THBS3 (105088884): thrombospondin-3 isoform X1 [K04659]
THBS2 (105091818): thrombospondin-2 [K04659]
COMP (105101885): cartilage oligomeric matrix protein [K04659]
IFNG (105101111): interferon gamma [K04687]
MYD88 (105090692): myeloid differentiation primary response protein MyD88 isoform X1 [K04729]
MET (105085321): hepatocyte growth factor receptor isoform X1 [K05099; EC 2.7.10.1]
IL6 (105095065): interleukin-6 [K05405]
IL12A (105094260): interleukin-12 subunit alpha isoform X2 [K05406]
CSF3 (105099031): granulocyte colony-stimulating factor isoform X2 [K05423]
IL10 (105098609): interleukin-10 [K05443]
HGF (105100369): hepatocyte growth factor isoform X1 [K05460]
IL18 (105094167): interleukin-18 isoform X1 [K05482]
ITGAL (105102736): integrin alpha-L isoform X4 [K05718]
SDC1 (105095720): syndecan-1 [K06257]
105100371: platelet glycoprotein 4-like [K06259]
105100373: platelet glycoprotein 4 [K06259]
ITGB2 (105101515): LOW QUALITY PROTEIN: integrin beta-2 [K06464]
PECAM1 (105092312): platelet endothelial cell adhesion molecule [K06471]
ICAM1 (105087642): intercellular adhesion molecule 1 [K06490]
SELE (105092746): E-selectin isoform X1 [K06494]
SELP (105092744): P-selectin isoform X1 [K06496]
CD81 (105106336): CD81 antigen [K06508]
VCAM1 (105084935): vascular cell adhesion protein 1 isoform X2 [K06527]
116152136: killer cell lectin-like receptor subfamily B member 1 [K06543]
ACKR1 (105086521): atypical chemokine receptor 1 [K06574]
GYPA (116156926): glycophorin A [K06575]
GYPC (105084481): glycophorin C [K06576]
KLRK1 (105094219): NKG2-D type II integral membrane protein isoform X1 [K06728]
CXCL8 (105091344): interleukin-8 [K10030]
TLR2 (105099662): toll-like receptor 2 [K10159]
TLR4 (105104576): toll-like receptor 4 isoform X1 [K10160]
TGFB1 (105093367): transforming growth factor beta-1 proprotein isoform X1 [K13375]
TGFB2 (105100091): transforming growth factor beta-2 proprotein isoform X1 [K13376]
TGFB3 (105086078): transforming growth factor beta-3 proprotein [K13377]
105098414: hemoglobin subunit alpha [K13822]
105098415: hemoglobin subunit alpha [K13822]
116147145: hemoglobin subunit alpha [K13822]
116151957: hemoglobin subunit alpha [K13822]
105097953: hemoglobin subunit beta [K13823]
105088228: C-C motif chemokine 2 [K14624]
THBS1 (105096896): thrombospondin-1 [K16857]
105094224: killer cell lectin-like receptor subfamily A [K23459]

The pathway described above: Malaria - Camelus dromedarius (Arabian camel)
KEGG pathway cdk05144
Class: Human Diseases > Infectious disease: parasitic
